Ether lipid biosynthesis in Anas zonorhyncha

Class: Glycerolipid metabolism. Proteins placed by automatic annotation (unreviewed entries).

Member: alkylglycerone-phosphate synthase (EC 2.5.1.26). Genes: ENSAZOG00000015763.1 (A0A8B9VMN7)
  a long chain fatty alcohol + a 1-acylglycerone 3-phosphate = a 1-O-alkylglycerone 3-phosphate + a long-chain fatty acid + H(+) [RHEA:36171]
Member: alkylglycerone-phosphate synthase (EC 2.5.1.26). Genes: ENSAZOG00000015763.1 (A0A8B9VH94)
  a long chain fatty alcohol + a 1-acylglycerone 3-phosphate = a 1-O-alkylglycerone 3-phosphate + a long-chain fatty acid + H(+) [RHEA:36171]
  1-hexadecanoylglycerone 3-phosphate + a long-chain fatty acid = a 1-acylglycerone 3-phosphate + hexadecanoate [RHEA:40727]
  1-hexadecanoylglycerone 3-phosphate + hexadecan-1-ol = 1-O-hexadecylglycerone 3-phosphate + hexadecanoate + H(+) [RHEA:40659]
